MapMan bin: Protein biosynthesis > organelle machinery > mitochondrial ribosome > mitochondrial ribosome-associated proteins > regulatory protein (PPR336)
Species: Ananas comosus
Database: MapMan bin assignment (PLAZA 5.0)
Identifier: 17.7.1.3.2
Parent bin: Protein biosynthesis > organelle machinery > mitochondrial ribosome > mitochondrial ribosome-associated proteins

Genes assigned to this bin (1):
- LOC109712687 (pentatricopeptide repeat-containing protein At1g61870, mitochondrial)
